A KEGG organism pathway
Organism: Pantherophis guttatus (corn snake) (Eukaryotes > Animals > Reptiles > Squamata)
Genes are placed on KEGG's reference pathway by orthology. The organism may not use every step.

[Interactions and regulation (reference wiring, genes placed by orthology)]
* The complex of DYNC1H1 group (DYNC1H1, DYNC2H1, DYNC1I1, DYNC1I2, DYNC1LI2, DYNC1LI1, 117656091 [DYNC1LI]) + RAB7A/RAB7B/117675515 [RAB7A] + RILP binds the complex of TUBA1B group (TUBA1B, 117655924 [TUBA], 117655946 [TUBA], 117658745 [TUBA], 117662868 [TUBA], 117662869 [TUBA], 117663731 [TUBA], 117675282 [TUBA], 117675283 [TUBA], 117678417 [TUBA]) + TUBB group (TUBB, TUBB6, TUBB1, TUBB4A, TUBB4B, 117672433 [TUBB], 117672434 [TUBB]).
* TUBA1B group binds TUBB group.

[Genes]
* PIKFYVE (117674059): 1-phosphatidylinositol 3-phosphate 5-kinase isoform X1 [K00921; EC 2.7.1.150]
* 117676805: phosphatidylinositol 4,5-bisphosphate 3-kinase catalytic subunit alpha isoform-like isoform X1 [K00922; EC 2.7.1.153]
* PIK3CD (117678126): phosphatidylinositol 4,5-bisphosphate 3-kinase catalytic subunit delta isoform [K00922; EC 2.7.1.153]
* PIK3CA (117678169): phosphatidylinositol 4,5-bisphosphate 3-kinase catalytic subunit alpha isoform [K00922; EC 2.7.1.153]
* PIK3CB (117678406): phosphatidylinositol 4,5-bisphosphate 3-kinase catalytic subunit beta isoform [K00922; EC 2.7.1.153]
* ALPL (117656549): alkaline phosphatase, tissue-nonspecific isozyme [K01077; EC 3.1.3.1]
* 117668574: LOW QUALITY PROTEIN: mast cell protease 1A-like [K01319; EC 3.4.21.20]
* CTSB (117667728): cathepsin B [K01363; EC 3.4.22.1]
* 117657005: procathepsin L-like [K01365; EC 3.4.22.15]
* 117658072: procathepsin L-like isoform X1 [K01365; EC 3.4.22.15]
* 117658531: procathepsin L-like [K01365; EC 3.4.22.15]
* 117659541: procathepsin L-like [K01365; EC 3.4.22.15]
* 117660235: procathepsin L-like [K01365; EC 3.4.22.15]
* CTSL (117661375): procathepsin L [K01365; EC 3.4.22.15]
* 132709052: procathepsin L-like [K01365; EC 3.4.22.15]
* CTSS (117670137): cathepsin S isoform X1 [K01368; EC 3.4.22.27]
* CTSK (117670136): cathepsin K [K01371; EC 3.4.22.38]
* CTSD (117665216): cathepsin D [K01379; EC 3.4.23.5]
* 117669135: cathepsin D isoform X1 [K01379; EC 3.4.23.5]
* 117668957: uncharacterized protein LOC117668957 isoform X1 [K01403; EC 3.4.24.35]
* MMP9 (117669601): matrix metalloproteinase-9 [K01403; EC 3.4.24.35]
* DNM1 (117678058): dynamin-1 [K01528; EC 3.6.5.5]
* ATP6V1H (117672790): V-type H+-transporting ATPase subunit H [K02144]
* ATP6V1A (117661875): V-type proton ATPase catalytic subunit A [K02145; EC 7.1.2.2]
* 117670836: V-type proton ATPase catalytic subunit A-like [K02145; EC 7.1.2.2]
* ATP6V0D2 (117668476): V-type H+-transporting ATPase subunit d [K02146]
* ATP6V0D1 (117670467): V-type H+-transporting ATPase subunit d [K02146]
* ATP6V1B1 (117670731): V-type proton ATPase subunit B, kidney isoform [K02147]
* ATP6V1B2 (117677033): V-type proton ATPase subunit B, brain isoform [K02147]
* ATP6V1C1 (117668328): V-type H+-transporting ATPase subunit C [K02148]
* ATP6V1C2 (117674229): V-type H+-transporting ATPase subunit C [K02148]
* ATP6V1D (117665557): V-type H+-transporting ATPase subunit D [K02149]
* ATP6V1E1 (117655877): V-type H+-transporting ATPase subunit E [K02150]
* ATP6V1F (117656234): V-type H+-transporting ATPase subunit F [K02151]
* ATP6V1G2 (117667860): V-type H+-transporting ATPase subunit G [K02152]
* ATP6V1G1 (117669857): V-type H+-transporting ATPase subunit G [K02152]
* ATP6V1G3 (117677302): V-type H+-transporting ATPase subunit G [K02152]
* ATP6V0E1 (117657346): V-type H+-transporting ATPase subunit e [K02153]
* 117678577: V-type H+-transporting ATPase subunit e [K02153]
* ATP6V0A4 (117655502): V-type proton ATPase 116 kDa subunit a 4 [K02154]
* ATP6V0A1 (117664599): V-type proton ATPase 116 kDa subunit a 1 isoform X1 [K02154]
* ATP6V0A2 (117672183): V-type proton ATPase 116 kDa subunit a 2 [K02154]
* TCIRG1 (117675328): V-type proton ATPase 116 kDa subunit a 3 isoform X1 [K02154]
* ATP6V0C (117673120): V-type H+-transporting ATPase 16kDa proteolipid subunit [K02155]
* PIK3R3 (117664160): phosphatidylinositol 3-kinase regulatory subunit gamma [K02649]
* PIK3R2 (117677371): phosphatidylinositol 3-kinase regulatory subunit beta isoform X1 [K02649]
* PIK3R1 (117679253): phosphatidylinositol 3-kinase regulatory subunit alpha isoform X1 [K02649]
* ATP6V0B (117664109): V-type H+-transporting ATPase 21kDa proteolipid subunit [K03661]
* 117673621: V-type H+-transporting ATPase S1 subunit [K03662]
* ATP6AP1 (117675479): V-type H+-transporting ATPase S1 subunit [K03662]
* 117656646: A.superbus venom factor 1-like isoform X1 [K03990]
* C3 (117675612): A.superbus venom factor 1 isoform X1 [K03990]
* 132708866: ophiophagus venom factor [K03990]
* 117660360: LOW QUALITY PROTEIN: mannose-binding protein-like [K03991]
* 117670043: pulmonary surfactant-associated protein D-like [K03991]
* 117670047: mannose-binding protein-like isoform X1 [K03991]
* 117674726: membrane cofactor protein-like [K04011]
* RAC1 (117678086): ras-related C3 botulinum toxin substrate 1 [K04392]
* DCTN1 (117670716): dynactin subunit 1 isoform X1 [K04648]
* THBS3 (117658871): thrombospondin-3 isoform X1 [K04659]
* COMP (117668561): cartilage oligomeric matrix protein [K04659]
* THBS2 (117672041): thrombospondin-2 [K04659]
* THBS4 (117679263): thrombospondin-4 isoform X1 [K04659]
* CFTR (117673597): cystic fibrosis transmembrane conductance regulator [K05031; EC 5.6.1.6]
* TAP1 (117670039): antigen peptide transporter 1 [K05653; EC 7.4.2.14]
* 117670028: LOW QUALITY PROTEIN: antigen peptide transporter 2-like [K05654; EC 7.4.2.14]
* TAP2 (117670041): antigen peptide transporter 2-like isoform X1 [K05654; EC 7.4.2.14]
* ACTG1 (117662974): actin, cytoplasmic 2 [K05692]
* ACTB (117676791): actin, cytoplasmic 1 [K05692]
* ITGB1 (117655280): integrin beta-1 isoform X1 [K05719]
* SYK (117661342): tyrosine-protein kinase SYK isoform X1 [K05855; EC 2.7.10.2]
* 117656608: platelet glycoprotein 4-like [K06259]
* 117677563: platelet glycoprotein 4-like isoform X1 [K06259]
* 117677566: platelet glycoprotein 4-like [K06259]
* ITGB2 (117671143): integrin beta-2 isoform X1 [K06464]
* ITGA2 (117679178): integrin alpha-2 [K06481]
* ITGA5 (117666546): integrin alpha-5 [K06484]
* ITGAV (117672416): integrin alpha-V [K06487]
* ITGB3 (117664728): integrin beta-3 isoform X1 [K06493]
* CD63 (117662851): CD63 antigen [K06497]
* 117674624: tetraspanin-6-like [K06497]
* CD68 (117659136): macrosialin [K06528]
* LAMP1 (117666434): lysosome-associated membrane glycoprotein 1 [K06528]
* LAMP2 (117670611): lysosome-associated membrane glycoprotein 2 isoform X1 [K06528]
* MRC1 (117654871): macrophage mannose receptor 1-like [K06560]
* 117654893: macrophage mannose receptor 1-like [K06560]
* 117654955: macrophage mannose receptor 1-like isoform X1 [K06560]
* 117657019: uncharacterized protein LOC117657019 isoform X1 [K06560]
* MRC2 (117664823): C-type mannose receptor 2 isoform X1 [K06560]
* PLA2R1 (117670687): secretory phospholipase A2 receptor isoform X1 [K06560]
* 117676650: uncharacterized protein LOC117676650 isoform X1 [K06560]
* 117666591: hepatic lectin-like [K06563]
* 117666592: hepatic lectin-like [K06563]
* 117666613: hepatic lectin-like [K06563]
* ITGB5 (117669017): integrin beta-5 [K06588]
* 117656593: H-2 class I histocompatibility antigen, Q9 alpha chain-like [K06751]
* 117656703: H-2 class I histocompatibility antigen, Q9 alpha chain-like [K06751]
* 117656843: major histocompatibility complex class I-related gene protein-like isoform X1 [K06751]
* 117657868: class I histocompatibility antigen, F10 alpha chain-like [K06751]
* 117657947: H-2 class I histocompatibility antigen, Q9 alpha chain-like [K06751]
* 117658764: major histocompatibility complex class I-related gene protein-like [K06751]
* 117658765: zinc-alpha-2-glycoprotein-like isoform X1 [K06751]
* 117659656: major histocompatibility complex class I-related gene protein-like isoform X1 [K06751]
* 117660348: H-2 class I histocompatibility antigen, Q9 alpha chain-like isoform X1 [K06751]
* 117662544: major histocompatibility complex class I-related gene protein-like [K06751]
* 117668133: major histocompatibility complex class I-related gene protein-like [K06751]
* 117668135: major histocompatibility complex class I-related gene protein-like isoform X1 [K06751]
* 117668140: major histocompatibility complex class I-related gene protein-like [K06751]
* 117668277: major histocompatibility complex class I-related gene protein-like [K06751]
* 117668278: class I histocompatibility antigen, F10 alpha chain-like isoform X3 [K06751]
* 117668279: H-2 class I histocompatibility antigen, Q9 alpha chain-like [K06751]
* 117668281: H-2 class I histocompatibility antigen, Q9 alpha chain-like [K06751]
* 117668282: H-2 class I histocompatibility antigen, Q9 alpha chain-like isoform X1 [K06751]
* 117668283: major histocompatibility complex class I-related gene protein-like [K06751]
* 117668284: major histocompatibility complex class I-related gene protein-like isoform X1 [K06751]
* 132710152: H-2 class I histocompatibility antigen, Q9 alpha chain-like [K06751]
* 132710155: class I histocompatibility antigen, F10 alpha chain-like [K06751]
* 132710158: major histocompatibility complex class I-related gene protein-like [K06751]
* 132710159: H-2 class I histocompatibility antigen, Q9 alpha chain-like [K06751]
* 132711688: class I histocompatibility antigen, F10 alpha chain-like [K06751]
* 117657432: H-2 class II histocompatibility antigen, E-S beta chain-like [K06752]
* 117657433: DLA class II histocompatibility antigen, DR-1 beta chain-like [K06752]
* 117657568: H-2 class II histocompatibility antigen, E-S beta chain-like isoform X1 [K06752]
* 117658763: H-2 class II histocompatibility antigen, E-S beta chain-like [K06752]
* 117659968: HLA class II histocompatibility antigen, DR alpha chain [K06752]
* 117660204: H-2 class II histocompatibility antigen, E-S beta chain-like isoform X1 [K06752]
* 117667919: H-2 class II histocompatibility antigen, E-S beta chain-like [K06752]
* 117673477: HLA class II histocompatibility antigen, DM beta chain [K06752]
* 117673478: class II histocompatibility antigen, M alpha chain [K06752]
* 117673525: rano class II histocompatibility antigen, A beta chain-like isoform X1 [K06752]
* 132710772: rano class II histocompatibility antigen, A beta chain-like [K06752]
* 117664225: protein transport protein Sec61 subunit gamma-like [K07342]
* SEC61G (117664982): protein transport protein Sec61 subunit gamma [K07342]
* 117655924: tubulin alpha-8 chain-like [K07374]
* 117655946: tubulin alpha-8 chain [K07374]
* 117658745: LOW QUALITY PROTEIN: tubulin alpha-3 chain [K07374]
* TUBA1B (117662867): tubulin alpha-1B chain [K07374]
* 117662868: tubulin alpha-1A chain [K07374]
* 117662869: tubulin alpha-1C chain [K07374]
* 117663731: tubulin alpha-8 chain [K07374]
* 117675282: tubulin alpha-8 chain-like [K07374]
* 117675283: tubulin alpha-1D chain isoform X1 [K07374]
* 117678417: tubulin alpha-3 chain [K07374]
* TUBB (117667950): tubulin beta chain [K07375]
* 117672433: tubulin beta-2 chain [K07375]
* 117672434: tubulin beta-1 chain [K07375]
* TUBB6 (117672623): tubulin beta-6 chain [K07375]
* TUBB1 (117674887): tubulin beta-1 chain [K07375]
* TUBB4A (117675609): tubulin beta-4A chain [K07375]
* TUBB4B (117676646): tubulin beta-4B chain [K07375]
* RAC2 (117655458): Ras-related C3 botulinum toxin substrate 2 [K07860]
* RAB27A (117660930): ras-related protein Rab-27A [K07885]
* RAB27B (117654717): ras-related protein Rab-27B [K07886]
* RAB5A (117655132): ras-related protein Rab-5A [K07887]
* RAB5B (117662886): ras-related protein Rab-5B [K07888]
* RAB5C (117664590): ras-related protein Rab-5C [K07889]
* RAB7A (117673843): ras-related protein Rab-7a [K07897; EC 3.6.5.2]
* 117675515: ras-related protein Rab-7a-like isoform X1 [K07897; EC 3.6.5.2]
* RAB7B (117663871): ras-related protein Rab-7b [K07898]
* CYBA (117671018): cytochrome b-245 light chain [K08009]
* NCF2 (117661117): neutrophil cytosol factor 2 [K08010]
* NCF1 (117667464): neutrophil cytosol factor 1 [K08011]
* NCF4 (117655393): neutrophil cytosol factor 4 [K08012]
* CANX (117655398): calnexin [K08054]
* 117664222: calreticulin-like [K08057]
* CALR (117675626): calreticulin [K08057]
* CALR3 (117677401): calreticulin-3 [K08057]
* PIK3R4 (117656048): phosphoinositide 3-kinase regulatory subunit 4 isoform X1 [K08333; EC 2.7.11.1]
* 132710204: phosphoinositide 3-kinase regulatory subunit 4 isoform X1 [K08333; EC 2.7.11.1]
* BECN1 (117664840): beclin-1 isoform X1 [K08334]
* ATG12 (117674665): ubiquitin-like protein ATG12 [K08336]
* ATG7 (117677819): ubiquitin-like modifier-activating enzyme ATG7 [K08337]
* ATG5 (117660814): autophagy protein 5 isoform X1 [K08339]
* GABARAPL1 (117656289): gamma-aminobutyric acid receptor-associated protein-like 1 [K08341]
* GABARAPL2 (117671089): gamma-aminobutyric acid receptor-associated protein-like 2 [K08341]
* GABARAP (132709809): gamma-aminobutyric acid receptor-associated protein [K08341]
* ATG4C (117664317): cysteine protease ATG4C [K08342; EC 3.4.22.-]
* ATG4A (117675953): cysteine protease ATG4A isoform X1 [K08342; EC 3.4.22.-]
* ATG4D (117677552): cysteine protease ATG4D isoform X1 [K08342; EC 3.4.22.-]
* ATG4B (117678444): cysteine protease ATG4B isoform X1 [K08342; EC 3.4.22.-]
* ATG3 (117662500): ubiquitin-like-conjugating enzyme ATG3 [K08343]
* STX7 (117666273): syntaxin-7 [K08488]
* STX18 (117676481): syntaxin-18 [K08492]
* SNAP23 (117665633): synaptosomal-associated protein 23 [K08508]
* VAMP7 (117669523): vesicle-associated membrane protein 7 [K08515]
* SEC22B (117661248): vesicle-trafficking protein SEC22b [K08517]
* 117667821: vesicle-trafficking protein SEC22b-B-like [K08517]
* SEC61B (117664926): protein transport protein Sec61 subunit beta [K09481]
* COLEC12 (117672685): collectin-12 [K10062]
* COLEC11 (117674195): collectin-11 isoform X3 [K10066]
* 117675756: pulmonary surfactant-associated protein A-like [K10067]
* 117675757: pulmonary surfactant-associated protein A-like [K10067]
* 117670046: pulmonary surfactant-associated protein D-like [K10068]
* 117670049: mannose-binding protein-like isoform X1 [K10068]
* M6PR (117656288): cation-dependent mannose-6-phosphate receptor isoform X1 [K10089]
* TLR2 (117662113): toll-like receptor 2 [K10159]
* 117671348: toll-like receptor 2 [K10159]
* TLR4 (117656869): toll-like receptor 4 [K10160]
* 117657200: toll-like receptor 6 [K10169]
* 117658979: toll-like receptor 6 [K10169]
* 132712638: toll-like receptor 6 [K10169]
* DYNC1H1 (117665995): cytoplasmic dynein 1 heavy chain 1 [K10413]
* DYNC2H1 (117660883): cytoplasmic dynein 2 heavy chain 1 isoform X1 [K10414]
* DYNC1I1 (117655046): cytoplasmic dynein 1 intermediate chain 1 isoform X1 [K10415]
* DYNC1I2 (117671426): cytoplasmic dynein 1 intermediate chain 2 isoform X1 [K10415]
* 117656091: cytoplasmic dynein 1 light intermediate chain 1 isoform X1 [K10416]
* DYNC1LI2 (117670305): cytoplasmic dynein 1 light intermediate chain 2 [K10416]
* DYNC1LI1 (132710178): cytoplasmic dynein 1 light intermediate chain 1-like isoform X1 [K10416]
* DYNC2LI1 (117671639): cytoplasmic dynein 2 light intermediate chain 1 [K10417]
* DYNLL2 (117667415): dynein light chain 2, cytoplasmic [K10418]
* DYNLL1 (117677907): dynein light chain 1, cytoplasmic [K10418]
* DYNLRB1 (117663674): dynein light chain roadblock-type 1 isoform X1 [K10419]
* DYNLRB2 (117670350): dynein light chain roadblock-type 2 isoform X1 [K10419]
* DYNLT3 (117669405): dynein light chain Tctex-type 3 [K10420]
* DYNLT1 (117672097): dynein light chain Tctex-type 1 [K10420]
* DCTN2 (117666515): dynactin subunit 2 [K10424]
* DCTN3 (117658276): dynactin subunit 3 [K10425]
* DCTN4 (117655149): dynactin subunit 4 isoform X1 [K10426]
* DCTN5 (117667316): dynactin subunit 5 [K10427]
* DCTN6 (117661734): dynactin subunit 6 [K10428]
* MAP1LC3A (117663673): microtubule-associated proteins 1A/1B light chain 3A [K10435]
* 117666612: microtubule-associated proteins 1A/1B light chain 3C-like [K10435]
* MAP1LC3B (117670897): microtubule-associated proteins 1A/1B light chain 3B [K10435]
* MAP1LC3C (117671949): microtubule-associated proteins 1A/1B light chain 3C [K10435]
* 117667550: eosinophil peroxidase-like [K10789; EC 1.11.2.2]
* SEC61A2 (117668306): protein transport protein Sec61 subunit alpha [K10956]
* SEC61A1 (117673853): protein transport protein Sec61 subunit alpha [K10956]
* ANPEP (117676213): aminopeptidase N isoform X1 [K11140; EC 3.4.11.2]
* HGS (117663030): hepatocyte growth factor-regulated tyrosine kinase substrate isoform X1 [K12182]
* EEA1 (117655618): LOW QUALITY PROTEIN: early endosome antigen 1 [K12478]
* NOS1 (117657845): nitric oxide synthase 1 [K13240; EC 1.14.13.39]
* STX4 (117666837): syntaxin-4 [K13502]
* VAMP2 (117659825): vesicle-associated membrane protein 2 [K13504]
* 117678408: vesicle-associated membrane protein 1-like isoform X1 [K13504]
* VAMP3 (117656616): vesicle-associated membrane protein 3 [K13505]
* STX12 (117669281): syntaxin-12 isoform X1 [K13813]
* CORO1A (117666743): coronin-1A isoform X1 [K13882]
* RILP (117669778): rab-interacting lysosomal protein isoform X1 [K13883]
* MARCO (117674648): macrophage receptor MARCO [K13884]
* SCARB1 (117677888): scavenger receptor class B member 1 isoform X1 [K13885]
* 117656480: lysozyme C, milk isozyme-like [K13915; EC 3.2.1.17]
* 117659060: lysozyme C, milk isozyme-like [K13915; EC 3.2.1.17]
* 117659061: lysozyme C, milk isozyme-like [K13915; EC 3.2.1.17]
* 117675406: lysozyme C, milk isozyme-like [K13915; EC 3.2.1.17]
* 132709505: lysozyme C, milk isozyme-like [K13915; EC 3.2.1.17]
* 132709507: lysozyme C, milk isozyme-like [K13915; EC 3.2.1.17]
* 132709508: lysozyme C, milk isozyme-like [K13915; EC 3.2.1.17]
* 132709526: lysozyme C, milk isozyme-like [K13915; EC 3.2.1.17]
* 132709530: lysozyme C, milk isozyme-like [K13915; EC 3.2.1.17]
* 117669029: albumin-like [K16141]
* 117669030: serum albumin-like [K16141]
* ACTR1B (117676059): beta-centractin [K16575]
* ACTR1A (117678646): alpha-centractin [K16575]
* ACTR10 (117675104): actin-related protein 10 [K16576]
* THBS1 (117665703): thrombospondin-1 [K16857]
* ATG16L1 (117678530): autophagy-related protein 16-1 isoform X1 [K17890]
* RABGEF1 (117667528): rab5 GDP\/GTP exchange factor isoform X1 [K20131]
* OSBPL1A (117672714): oxysterol-binding protein-related protein 1 isoform X1 [K20174]
* OSBPL2 (117674914): oxysterol-binding protein-related protein 2 isoform X1 [K20174]
* VPS11 (117670202): vacuolar protein sorting-associated protein 11 homolog [K20179]
* VPS16 (117659526): vacuolar protein sorting-associated protein 16 homolog [K20180]
* VPS18 (117665673): vacuolar protein sorting-associated protein 18 homolog isoform X1 [K20181]
* VPS33A (117672231): vacuolar protein sorting-associated protein 33A [K20182]
* VPS39 (117665638): vam6\/Vps39-like protein [K20183]
* VPS41 (117663437): vacuolar protein sorting-associated protein 41 homolog isoform X1 [K20184]
* MON1A (117658184): vacuolar fusion protein MON1 homolog A [K20195]
* MON1B (117675372): vacuolar fusion protein MON1 homolog B isoform X1 [K20195]
* 132711765: vacuolar fusion protein MON1 homolog A-like [K20195]
* ATG16L2 (117676407): protein Atg16l2 isoform X1 [K20868]
* UVRAG (117679840): UV radiation resistance-associated gene protein isoform X1 [K21249]
* CYBB (117669403): cytochrome b-245 heavy chain [K21421; EC 1.-.-.-]
* HVCN1 (117672238): voltage-gated hydrogen channel 1 [K22644]
* DNM2 (117677558): dynamin-2 isoform X1 [K23484; EC 3.6.5.5]
* CCZ1 (117673302): vacuolar fusion protein CCZ1 homolog [K27045]
* GAPVD1 (117658400): GTPase-activating protein and VPS9 domain-containing protein 1 isoform X1 [K27566]

Name of this pathway: Phagosome - Pantherophis guttatus (corn snake)
KEGG pathway pgut04145
Class: Cellular Processes > Transport and catabolism
